Organism: Ketogulonicigenium robustum. Proteins placed by automatic annotation (unreviewed entries).

Sub-pathway: S-adenosyl-L-methionine from L-methionine
Step 1 of 1: methionine adenosyltransferase (EC 2.5.1.6). Genes: metK (BVG79_00546, A0A1W6NXC4)
  L-methionine + ATP + H2O = S-adenosyl-L-methionine + phosphate + diphosphate [RHEA:21080]

Pathway: S-adenosyl-L-methionine biosynthesis (amino-acid biosynthesis) in Ketogulonicigenium robustum.
